Organism: Tenacibaculum gallaicum. Proteins placed by automatic annotation (unreviewed entries).

Sub-pathway: UDP from UMP (UMPK route)
Step 1 of 1: UMP kinase (EC 2.7.4.22). Genes: pyrH (C7448_101734, A0A3E0IDG6)
  UMP + ATP = UDP + ADP [RHEA:24400]

Sub-pathway: CTP from UDP
Step 2 of 2: CTP synthase (glutamine hydrolyzing) (EC 6.3.4.2). Genes: pyrG (C7448_105214, A0A3E0HRB4)
  UTP + L-glutamine + ATP + H2O = CTP + L-glutamate + ADP + phosphate + 2 H(+) [RHEA:26426]
  L-glutamine + H2O = L-glutamate + NH4(+) [RHEA:15889]
  UTP + NH4(+) + ATP = CTP + ADP + phosphate + 2 H(+) [RHEA:16597]

Pathway: CTP biosynthesis via de novo pathway (pyrimidine metabolism) in Tenacibaculum gallaicum.
